One subsystem of Bipolaris sorokiniana Step 82 post secure gene annotations (JorgeAEP/JorgeEspejel_MasterThesis), a genome-scale metabolic model of Bipolaris sorokiniana: 39 reactions and 43 genes.

1. L-asparagine amidohydrolase, EC 3.5.1.1, 3.5.1.38, 3.5.5.4
   H2O + L-Asparagine <-> Ammonia + L-Aspartate  (cytosol)
   Genes: COCSADRAFT_32506 or COCSADRAFT_86480 or COCSADRAFT_96850
   Note: Included by getKEGGModelForOrganism (using HMMs)

2. 3-cyano-L-alanine aminohydrolase, EC 3.5.5.4
   2 H2O + 3-Cyano-L-alanine <-> Ammonia + L-Aspartate  (cytosol)
   Genes: COCSADRAFT_41693 or COCSADRAFT_37338
   Note: Included by getKEGGModelForOrganism (using HMMs)

3. formamide amidohydrolase, EC 3.5.1.49
   H2O + Formamide <-> Ammonia + Formate  (cytosol)
   Genes: COCSADRAFT_83995
   Note: Included by getKEGGModelForOrganism (using HMMs)

4. L-tyrosine,[reduced NADPH-hemoprotein reductase]:oxygen oxidoreductase (N-hydroxylating), EC 1.14.14.36
   Oxygen + L-Tyrosine + [Reduced NADPH---hemoprotein reductase] <-> H2O + N-Hydroxy-L-tyrosine + [Oxidized NADPH---hemoprotein reductase]  (cytosol)
   Genes: COCSADRAFT_81362
   Note: Included by getKEGGModelForOrganism (using HMMs)

5. N-hydroxy-L-tyrosine,[reduced NADPH-hemoprotein reductase]:oxygen oxidoreductase (N-hydroxylating), EC 1.14.14.36
   Oxygen + N-Hydroxy-L-tyrosine + [Reduced NADPH---hemoprotein reductase] <-> H2O + [Oxidized NADPH---hemoprotein reductase] + N,N-Dihydroxy-L-tyrosine  (cytosol)
   Genes: COCSADRAFT_81362
   Note: Included by getKEGGModelForOrganism (using HMMs)

6. (E)-4-hydroxyphenylacetaldehyde oxime,[reduced NADPH-hemoprotein reductase]:oxygen oxidoreductase, EC 1.14.14.37
   Oxygen + [Reduced NADPH---hemoprotein reductase] + (E)-4-Hydroxyphenylacetaldehyde oxime <-> 2 H2O + [Oxidized NADPH---hemoprotein reductase] + (S)-4-Hydroxymandelonitrile  (cytosol)
   Genes: COCSADRAFT_90707 or COCSADRAFT_144700 or COCSADRAFT_241315
   Note: Included by getKEGGModelForOrganism (using HMMs)

7. L-phenylalanine,NADPH:oxygen oxidoreductase (N-hydroxylating), EC 1.14.14.40
   Oxygen + L-Phenylalanine + [Reduced NADPH---hemoprotein reductase] <-> H2O + [Oxidized NADPH---hemoprotein reductase] + N-Hydroxy-L-phenylalanine  (cytosol)
   Genes: COCSADRAFT_90707 or COCSADRAFT_144700 or COCSADRAFT_81362 or COCSADRAFT_241315 or COCSADRAFT_348415
   Note: Included by getKEGGModelForOrganism (using HMMs)

8. N-hydroxy-L-phenylalanine,NADPH:oxygen oxidoreductase (N-hydroxylating), EC 1.14.14.40
   Oxygen + [Reduced NADPH---hemoprotein reductase] + N-Hydroxy-L-phenylalanine <-> H2O + [Oxidized NADPH---hemoprotein reductase] + N,N-Dihydroxy-L-phenylalanine  (cytosol)
   Genes: COCSADRAFT_90707 or COCSADRAFT_144700 or COCSADRAFT_81362 or COCSADRAFT_241315 or COCSADRAFT_348415
   Note: Included by getKEGGModelForOrganism (using HMMs)

9. L-isoleucine,[reduced NADPH---hemoprotein reductase]:oxygen oxidoreductase (N-hydroxylating), EC 1.14.14.38, 1.14.14.39
   Oxygen + L-Isoleucine + [Reduced NADPH---hemoprotein reductase] <-> H2O + [Oxidized NADPH---hemoprotein reductase] + N-Hydroxy-L-isoleucine  (cytosol)
   Genes: COCSADRAFT_90707 or COCSADRAFT_81362 or COCSADRAFT_241315 or COCSADRAFT_348415 or COCSADRAFT_200558
   Note: Included by getKEGGModelForOrganism (using HMMs)

10. N-hydroxy-L-isoleucine,[reduced NADPH---hemoprotein reductase]:oxygen oxidoreductase (N-hydroxylating), EC 1.14.14.38, 1.14.14.39
   Oxygen + [Reduced NADPH---hemoprotein reductase] + N-Hydroxy-L-isoleucine <-> H2O + [Oxidized NADPH---hemoprotein reductase] + N,N-Dihydroxy-L-isoleucine  (cytosol)
   Genes: COCSADRAFT_90707 or COCSADRAFT_81362 or COCSADRAFT_241315 or COCSADRAFT_348415 or COCSADRAFT_200558
   Note: Included by getKEGGModelForOrganism (using HMMs)

11. L-valine,[reduced NADPH---hemoprotein reductase]:oxygen oxidoreductase (N-hydroxylating), EC 1.14.14.38, 1.14.14.39
   Oxygen + L-Valine + [Reduced NADPH---hemoprotein reductase] <-> H2O + [Oxidized NADPH---hemoprotein reductase] + N-Hydroxy-L-valine  (cytosol)
   Genes: COCSADRAFT_90707 or COCSADRAFT_81362 or COCSADRAFT_241315 or COCSADRAFT_348415 or COCSADRAFT_200558
   Note: Included by getKEGGModelForOrganism (using HMMs)

12. N-hydroxy-L-valine,[reduced NADPH---hemoprotein reductase]:oxygen oxidoreductase (N-hydroxylating), EC 1.14.14.38, 1.14.14.39
   Oxygen + [Reduced NADPH---hemoprotein reductase] + N-Hydroxy-L-valine <-> H2O + [Oxidized NADPH---hemoprotein reductase] + N,N-Dihydroxy-L-valine  (cytosol)
   Genes: COCSADRAFT_90707 or COCSADRAFT_81362 or COCSADRAFT_241315 or COCSADRAFT_348415 or COCSADRAFT_200558
   Note: Included by getKEGGModelForOrganism (using HMMs)

13. R11642, EC 1.14.14.41
   Oxygen + Isobutyronitrile + [Reduced NADPH---hemoprotein reductase] <-> H2O + Acetone cyanohydrin + [Oxidized NADPH---hemoprotein reductase]  (cytosol)
   Genes: COCSADRAFT_90707 or COCSADRAFT_241315
   Note: Included by getKEGGModelForOrganism (using HMMs)

14. acetone-cyanohydrin acetone-lyase (cyanide-forming), EC 4.1.2.46, 4.1.2.47
   Acetone cyanohydrin <-> Acetone + Hydrogen cyanide  (cytosol)
   Genes: COCSADRAFT_91374
   Note: Included by getKEGGModelForOrganism (using HMMs)

15. formamide hydro-lyase (cyanide-forming), EC 4.2.1.66
   Formamide <-> H2O + Hydrogen cyanide  (cytosol)
   Genes: COCSADRAFT_192293
   Note: Included by getKEGGModelForOrganism (using HMMs)

16. mandelonitrile benzaldehyde-lyase (cyanide-forming), EC 4.1.2.10
   Mandelonitrile <-> Benzaldehyde + Hydrogen cyanide  (cytosol)
   Genes: COCSADRAFT_89487 or COCSADRAFT_159314 or XP_007700224.1 or COCSADRAFT_342138 or COCSADRAFT_166645 or COCSADRAFT_149856 or COCSADRAFT_41121
   Note: Included by getKEGGModelForOrganism (using HMMs)

17. 4-hydroxymandelonitrile hydroxybenzaldehyde-lyase, EC 4.1.2.11
   (S)-4-Hydroxymandelonitrile <-> 4-Hydroxybenzaldehyde + Hydrogen cyanide  (cytosol)
   Genes: COCSADRAFT_178202 or COCSADRAFT_41809
   Note: Included by getKEGGModelForOrganism (using HMMs)

18. L-cysteine hydrogen-sulfide-lyase (adding HCN), EC 4.4.1.9
   L-Cysteine + Hydrogen cyanide <-> Hydrogen sulfide + 3-Cyano-L-alanine  (cytosol)
   Genes: COCSADRAFT_82256 or COCSADRAFT_82716
   Note: Included by getKEGGModelForOrganism (using HMMs)

19. L-asparagine hydro-lyase (3-cyanoalanine-forming), EC 3.5.5.4, 4.2.1.65
   L-Asparagine <-> H2O + 3-Cyano-L-alanine  (cytosol)
   Genes: COCSADRAFT_41693 or COCSADRAFT_37338
   Note: Included by getKEGGModelForOrganism (using HMMs)

20. (5-glutamyl)-peptide:amino-acid 5-glutamyltransferase, EC 2.3.2.2
   L-Glutamate + 3-Cyano-L-alanine -> H2O + gamma-Glutamyl-beta-cyanoalanine  (cytosol)
   Genes: COCSADRAFT_147404 or COCSADRAFT_349745
   Note: Included by getKEGGModelForOrganism (using HMMs)

21. (2R)-2-hydroxy-2-methylbutanenitrile butan-2-one-lyase (cyanide forming), EC 4.1.2.46
   (2R)-2-Hydroxy-2-methylbutanenitrile <-> Hydrogen cyanide + Methyl ethyl ketone  (cytosol)
   Genes: COCSADRAFT_91374
   Note: Included by getKEGGModelForOrganism (using HMMs)

22. beta-D-glucoside glucohydrolase, EC 3.2.1.21
   H2O + Linamarin <-> beta-D-Glucose + Acetone cyanohydrin  (cytosol)
   Genes: XP_007704531.1 or XP_007700786.1 or XP_007699114.1 or XP_007694633.1 or XP_007703252.1 or XP_007703594.1 or XP_007698553.1 or XP_007702360.1 or XP_007696483.1 or XP_007702036.1 or XP_007705650.1
   Note: Included by getKEGGModelForOrganism (using HMMs)

23. beta-D-glucoside glucohydrolase, EC 3.2.1.21
   H2O + Dhurrin <-> beta-D-Glucose + (S)-4-Hydroxymandelonitrile  (cytosol)
   Genes: XP_007704531.1 or XP_007700786.1 or XP_007699114.1 or XP_007694633.1 or XP_007703252.1 or XP_007703594.1 or XP_007698553.1 or XP_007702360.1 or XP_007696483.1 or XP_007702036.1 or XP_007705650.1
   Note: Included by getKEGGModelForOrganism (using HMMs)

24. phenylacetonitrile,[reduced NADPH---hemoprotein reductase]:oxygen oxidoreductase [(R)-mandelonitrile-forming], EC 1.14.14.44, 1.14.14.77
   Oxygen + [Reduced NADPH---hemoprotein reductase] + Phenylacetonitrile <-> H2O + Mandelonitrile + [Oxidized NADPH---hemoprotein reductase]  (cytosol)
   Genes: COCSADRAFT_144700
   Note: Included by getKEGGModelForOrganism (using HMMs)

25. (R)-prunasin beta-D-glucohydrolase, EC 3.2.1.21, 3.2.1.118
   H2O + Prunasin <-> D-Glucose + Mandelonitrile  (cytosol)
   Genes: XP_007704531.1 or XP_007700786.1 or XP_007699114.1 or XP_007694633.1 or XP_007703252.1 or XP_007703594.1 or XP_007698553.1 or XP_007702360.1 or XP_007696483.1 or XP_007702036.1 or XP_007705650.1
   Note: Included by getKEGGModelForOrganism (using HMMs)

26. amygdalin beta-glucosidase, EC 3.2.1.21, 3.2.1.117
   D-Glucose + Prunasin <-> H2O + Amygdalin  (cytosol)
   Genes: XP_007704531.1 or XP_007700786.1 or XP_007699114.1 or XP_007694633.1 or XP_007703252.1 or XP_007703594.1 or XP_007698553.1 or XP_007702360.1 or XP_007696483.1 or XP_007702036.1 or XP_007705650.1
   Note: Included by getKEGGModelForOrganism (using HMMs)

27. CYP79D1, EC 1.14.14.38, 1.14.14.39
   N,N-Dihydroxy-L-valine <-> H2O + CO2 + (E)-2-Methylpropanal oxime  (cytosol)
   Genes: COCSADRAFT_90707 or COCSADRAFT_81362 or COCSADRAFT_241315 or COCSADRAFT_348415 or COCSADRAFT_200558
   Note: Included by getKEGGModelForOrganism (using HMMs)

28. R10029, EC 1.14.14.38, 1.14.14.39
   N,N-Dihydroxy-L-isoleucine <-> H2O + CO2 + (E)-2-Methylbutanal oxime  (cytosol)
   Genes: COCSADRAFT_90707 or COCSADRAFT_81362 or COCSADRAFT_241315 or COCSADRAFT_348415 or COCSADRAFT_200558
   Note: Included by getKEGGModelForOrganism (using HMMs)

29. R09581, EC 1.14.14.40
   N,N-Dihydroxy-L-phenylalanine <-> H2O + CO2 + (E)-Phenylacetaldoxime  (cytosol)
   Genes: COCSADRAFT_90707 or COCSADRAFT_144700 or COCSADRAFT_81362 or COCSADRAFT_241315 or COCSADRAFT_348415
   Note: Included by getKEGGModelForOrganism (using HMMs)

30. L-tyrosine,NADPH:oxygen oxidoreductase (N-hydroxylating), EC 1.14.14.36
   N,N-Dihydroxy-L-tyrosine <-> H2O + CO2 + (E)-4-Hydroxyphenylacetaldehyde oxime  (cytosol)
   Genes: COCSADRAFT_81362
   Note: Included by getKEGGModelForOrganism (using HMMs)

31. 5,10-methylenetetrahydrofolate:glycine hydroxymethyltransferase, EC 2.1.2.1
   H2O + Glycine + 5,10-Methylenetetrahydrofolate <-> L-Serine + Tetrahydrofolate  (cytosol)
   Genes: COCSADRAFT_33708 or COCSADRAFT_35117
   Note: Included by getKEGGModelForOrganism (using HMMs)

32. gamma-amino-gamma-cyanobutanoate aminohydrolase, EC 3.5.5.1
   2 H2O + gamma-Amino-gamma-cyanobutanoate <-> Ammonia + Glutamate  (cytosol)
   Genes: COCSADRAFT_185997 or COCSADRAFT_33935 or COCSADRAFT_41693 or COCSADRAFT_33012 or COCSADRAFT_37338
   Note: Included by getKEGGModelForOrganism (using HMMs)

33. gamma-glutamyl-beta-aminopropiononitrile amidohydrolase, EC 2.3.2.2
   L-Glutamate + 3-Aminopropiononitrile -> H2O + gamma-Glutamyl-beta-aminopropiononitrile  (cytosol)
   Genes: COCSADRAFT_147404 or COCSADRAFT_349745
   Note: Included by getKEGGModelForOrganism (using HMMs)

34. (Z)-phenylacetaldehyde-oxime hydro-lyase, EC 1.14.14.44, 4.8.1.4
   (Z)-Phenylacetaldehyde oxime <-> H2O + Phenylacetonitrile  (cytosol)
   Genes: COCSADRAFT_144700
   Note: Included by getKEGGModelForOrganism (using HMMs)

35. R11639, EC 1.14.14.41
   (Z)-2-Methylbutanal oxime -> H2O + 2-Methylbutanenitrile  (cytosol)
   Genes: COCSADRAFT_90707 or COCSADRAFT_241315
   Note: Included by getKEGGModelForOrganism (using HMMs)

36. R11640, EC 1.14.14.41
   Oxygen + [Reduced NADPH---hemoprotein reductase] + 2-Methylbutanenitrile -> H2O + [Oxidized NADPH---hemoprotein reductase] + (2R)-2-Hydroxy-2-methylbutanenitrile  (cytosol)
   Genes: COCSADRAFT_90707 or COCSADRAFT_241315
   Note: Included by getKEGGModelForOrganism (using HMMs)

37. UDP-glucose:(2R)-2-hydroxy-2-methylbutanenitrile beta-D-glucosyltransferase, EC 2.4.1.63
   UDP-glucose + (2R)-2-Hydroxy-2-methylbutanenitrile <-> UDP + Lotaustralin  (cytosol)

38. beta-D-glucoside glucohydrolase, EC 3.2.1.21
   H2O + Lotaustralin -> beta-D-Glucose + (2R)-2-Hydroxy-2-methylbutanenitrile  (cytosol)
   Genes: XP_007704531.1 or XP_007700786.1 or XP_007699114.1 or XP_007694633.1 or XP_007703252.1 or XP_007703594.1 or XP_007698553.1 or XP_007702360.1 or XP_007696483.1 or XP_007702036.1 or XP_007705650.1
   Note: Included by getKEGGModelForOrganism (using HMMs)

39. R11641, EC 1.14.14.41
   (Z)-2-Methylpropanal oxime <-> H2O + Isobutyronitrile  (cytosol)
   Genes: COCSADRAFT_90707 or COCSADRAFT_241315
   Note: Included by getKEGGModelForOrganism (using HMMs)

Genes: COCSADRAFT_32506, COCSADRAFT_86480, COCSADRAFT_96850, COCSADRAFT_41693, COCSADRAFT_37338, COCSADRAFT_83995, COCSADRAFT_81362, COCSADRAFT_33708, COCSADRAFT_35117, COCSADRAFT_192293, COCSADRAFT_91374, COCSADRAFT_89487, COCSADRAFT_159314, XP_007700224.1, COCSADRAFT_342138, COCSADRAFT_166645, COCSADRAFT_149856, COCSADRAFT_41121, COCSADRAFT_185997, COCSADRAFT_33935, COCSADRAFT_33012, XP_007704531.1, XP_007700786.1, XP_007699114.1, XP_007694633.1, XP_007703252.1, XP_007703594.1, XP_007698553.1, XP_007702360.1, XP_007696483.1, XP_007702036.1, XP_007705650.1, COCSADRAFT_178202, COCSADRAFT_41809, COCSADRAFT_82256, COCSADRAFT_82716, COCSADRAFT_147404, COCSADRAFT_349745, COCSADRAFT_90707, COCSADRAFT_144700, COCSADRAFT_241315, COCSADRAFT_348415, COCSADRAFT_200558

Subsystem: Cyanoamino acid metabolism